Malonyl-CoA biosynthesis in Sphingorhabdus contaminans

Class: Lipid metabolism. Proteins placed by automatic annotation (unreviewed entries).

Sub-pathway: malonyl-CoA from acetyl-CoA
Step 1 of 1: biotin carboxylase (EC 6.3.4.14). Genes: accC (FOM92_09430, A0A553W9Q6)
  N(6)-biotinyl-L-lysyl-[protein] + hydrogencarbonate + ATP = N(6)-carboxybiotinyl-L-lysyl-[protein] + ADP + phosphate + H(+) [RHEA:13501]
Step 1 of 1: acetyl-CoA carboxytransferase (EC 2.1.3.15). Genes: accA (FOM92_01285, A0A553WHI9), accD (FOM92_04920, A0A553WJE2)
  N(6)-carboxybiotinyl-L-lysyl-[protein] + acetyl-CoA = N(6)-biotinyl-L-lysyl-[protein] + malonyl-CoA [RHEA:54728]
